One subsystem of Gut microbiome atlas model msp_1114, a genome-scale metabolic model of Allisonella histaminiformans (metagenomic species pangenome msp_1114): 3 reactions.
The model file names no subsystems; reactions are grouped by the subsystem or pathway that their identifiers have in BiGG, VMH, KEGG or MetaCyc, so a group may be only a fragment of its pathway.

1. rxn00735, EC 1.1.1.85
   NADH + CO2 + 2-Oxobutyrate <-> NAD + D-erythro-3-Methylmalate  (cytosol)

2. 3-Isopropylmalate:NAD+ oxidoreductase, EC 1.1.1.85
   NAD + 3-Isopropylmalate <-> NADH + H+ + 2-isopropyl-3-oxosuccinate  (cytosol)

3. 2-aceto-2-hydroxybutanoate synthase, EC 4.1.3.18
   Pyruvate + H+ + 2-Oxobutyrate -> CO2 + 2-Aceto-2-hydroxybutanoate  (cytosol)

Subsystem: Valine, leucine and isoleucine biosynthesis